A KEGG organism pathway
Organism: Astyanax mexicanus (Mexican tetra) (Eukaryotes > Animals > Fishes > Characiformes)
Genes are placed on KEGG's reference pathway by orthology. The organism may not use every step.

## Reactions
2-Oxo-3-hydroxy-4-phosphobutanoate <=> O-Phospho-4-hydroxy-L-threonine. O-Phospho-4-hydroxy-L-threonine + 2-Oxoglutarate <=> 2-Oxo-3-hydroxy-4-phosphobutanoate + L-Glutamate (R05085, EC 2.6.1.52). Catalysed by phosphoserine aminotransferase: psat1 (103024605).
Pyridoxine phosphate => Pyridoxal phosphate. Pyridoxine phosphate + Oxygen <=> Hydrogen peroxide + Pyridoxal phosphate (R00278, EC 1.4.3.5). Catalysed by pyridoxamine 5'-phosphate oxidase: pnpo (103043880).
Pyridoxal => Pyridoxal phosphate. ATP + Pyridoxal <=> ADP + Pyridoxal phosphate (R00174, EC 2.7.1.35). Catalysed by pyridoxine kinase: pdxkb (103021965), pdxka (103026838).
Pyridoxal phosphate => Pyridoxal. Pyridoxal phosphate + H2O <=> Pyridoxal + Orthophosphate (R00173, EC 3.1.3.74). Catalysed by pyridoxal phosphatase: 103032875; pyridoxal phosphate phosphatase PHOSPHO2: phospho2 (103024835).
Pyridoxal => 4-Pyridoxate. Pyridoxal + Oxygen + H2O <=> 4-Pyridoxate + Hydrogen peroxide (R01709, EC 1.2.3.1). Catalysed by aldehyde oxidase: aox5 (103034951), aox6 (103035279).
Pyridoxine <=> Pyridoxal. Pyridoxine + Oxygen <=> Pyridoxal + Hydrogen peroxide (R01711, EC 1.4.3.5). Catalysed by pyridoxamine 5'-phosphate oxidase: pnpo.
Pyridoxine => Pyridoxine phosphate. ATP + Pyridoxine <=> ADP + Pyridoxine phosphate (R01909, EC 2.7.1.35). Catalysed by pyridoxine kinase: pdxkb, pdxka.
Pyridoxine phosphate => Pyridoxine. Pyridoxine + Orthophosphate <=> Pyridoxine phosphate + H2O (R01911, EC 3.1.3.74). Catalysed by pyridoxal phosphatase: 103032875; pyridoxal phosphate phosphatase PHOSPHO2: phospho2.
Pyridoxamine phosphate => Pyridoxal phosphate. Pyridoxamine phosphate + H2O + Oxygen <=> Pyridoxal phosphate + Ammonia + Hydrogen peroxide (R00277, EC 1.4.3.5). Catalysed by pyridoxamine 5'-phosphate oxidase: pnpo.
Pyridoxamine <=> Pyridoxal. Pyridoxamine + H2O + Oxygen <=> Pyridoxal + Ammonia + Hydrogen peroxide (R01710, EC 1.4.3.5). Catalysed by pyridoxamine 5'-phosphate oxidase: pnpo.
Pyridoxamine => Pyridoxamine phosphate. ATP + Pyridoxamine <=> ADP + Pyridoxamine phosphate (R02493, EC 2.7.1.35). Catalysed by pyridoxine kinase: pdxkb, pdxka.
Pyridoxamine phosphate => Pyridoxamine. Pyridoxamine + Orthophosphate <=> Pyridoxamine phosphate + H2O (R02494, EC 3.1.3.74). Catalysed by pyridoxal phosphatase: 103032875; pyridoxal phosphate phosphatase PHOSPHO2: phospho2.

The pathway described above: Vitamin B6 metabolism - Astyanax mexicanus (Mexican tetra)
KEGG pathway amex00750
Class: Metabolism > Metabolism of cofactors and vitamins
